Glutathione biosynthesis in Craterilacuibacter sinensis

Class: Sulfur metabolism. Proteins placed by automatic annotation (unreviewed entries).

Sub-pathway: glutathione from L-cysteine and L-glutamate
Step 2 of 2: glutathione synthase (EC 6.3.2.3). Genes: gshB (GQF02_06090, A0A845BJR1)
  gamma-L-glutamyl-L-cysteine + glycine + ATP = glutathione + ADP + phosphate + H(+) [RHEA:13557]
